# Solute transport > channels > VIC superfamily > voltage-gated calcium cation channel (TPC)

Organism: Solanum lycopersicum
Source: MapMan bin assignment (MapMan store resource 539)

Genes assigned to this bin (1):
- LOC101244201 (two pore calcium channel protein 1B)

Identifier: 24.3.2.1
Parent bin: Solute transport > channels > VIC superfamily
